EMBL GEMs Colwellia piezophila ATCC BAA 637: Pentose phosphate pathway
Organism: Colwellia piezophila ATCC BAA 637
13 reactions and 15 genes.
The model file names no subsystems; reactions are grouped by the subsystem or pathway that their identifiers have in BiGG, VMH, KEGG or MetaCyc, so a group may be only a fragment of its pathway.

1. Sedoheptulose 1,7-bisphosphate D-glyceraldehyde-3-phosphate-lyase, EC 4.1.2.13
   Sedoheptulose 1,7-bisphosphate <=> Dihydroxyacetone phosphate + D-Erythrose 4-phosphate  (cytosol)
   Genes: WP_019026127.1

2. Transaldolase, EC 2.2.1.2
   Glyceraldehyde 3-phosphate + Sedoheptulose 7-phosphate <=> D-Erythrose 4-phosphate + D-Fructose 6-phosphate  (cytosol)
   Genes: WP_019028524.1 or WP_026301404.1

3. Transketolase, EC 2.2.1.1
   D-Erythrose 4-phosphate + D-Xylulose 5-phosphate <=> D-Fructose 6-phosphate + Glyceraldehyde 3-phosphate  (cytosol)
   Genes: WP_019027958.1 or WP_019030007.1

4. Transketolase, EC 2.2.1.1
   Alpha-D-Ribose 5-phosphate + D-Xylulose 5-phosphate <=> Glyceraldehyde 3-phosphate + Sedoheptulose 7-phosphate  (cytosol)
   Genes: WP_019027958.1 or WP_019030007.1

5. Glucose 6-phosphate dehydrogenase, EC 1.1.1.49
   D-Glucose 6-phosphate + NADP+ <=> 6-phospho-D-glucono-1,5-lactone + H+ + NADPH  (cytosol)
   Genes: WP_019027874.1

6. 6-phosphogluconolactonase, EC 3.1.1.31
   6-phospho-D-glucono-1,5-lactone + H2O => 6-Phospho-D-gluconate + H+  (cytosol)
   Genes: WP_019027875.1 or WP_019028877.1

7. 6-phosphogluconate dehydratase, EC 4.2.1.12
   6-Phospho-D-gluconate => 2-Dehydro-3-deoxy-D-gluconate 6-phosphate + H2O  (cytosol)
   Genes: WP_019027876.1

8. 2-dehydro-3-deoxy-phosphogluconate aldolase, EC 4.1.2.55
   2-Dehydro-3-deoxy-D-gluconate 6-phosphate => Glyceraldehyde 3-phosphate + Pyruvate  (cytosol)
   Genes: WP_019026078.1 or WP_019027877.1

9. Phosphogluconate dehydrogenase, EC 1.1.1.44
   6-Phospho-D-gluconate + NADP+ => CO2 + NADPH + D-Ribulose 5-phosphate  (cytosol)
   Genes: WP_019027928.1

10. Ribulose 5-phosphate 3-epimerase, EC 5.1.3.1
   D-Ribulose 5-phosphate <=> D-Xylulose 5-phosphate  (cytosol)
   Genes: WP_019029581.1

11. Ribose-5-phosphate isomerase, EC 5.3.1.6
   Alpha-D-Ribose 5-phosphate <=> D-Ribulose 5-phosphate  (cytosol)
   Genes: WP_019027060.1

12. Glucose 6 phosphate isomerase, EC 5.3.1.9
   D-Glucose 6-phosphate <=> Beta D glucose 6 phosphate  (cytosol)
   Genes: WP_019026351.1

13. Beta-D-Glucose-6-phosphate NADP+ 1-oxoreductase, EC 1.1.1.49
   NADP+ + Beta D glucose 6 phosphate => 6-phospho-D-glucono-1,5-lactone + H+ + NADPH  (cytosol)
   Genes: WP_019027874.1